# Multi-process regulation > Rop-GTPase regulatory system > small GTPase (ROP)

Organism: Anthoceros agrestis
Source: MapMan bin assignment (PLAZA 5.0)

Genes assigned to this bin (1):
- AagrBONN_evm.TU.Sc2ySwM_344.3437

Identifier: 27.4.1
Parent bin: Multi-process regulation > Rop-GTPase regulatory system
